# Cellular respiration > oxidative phosphorylation > ATP synthase complex > membrane MF0 subcomplex > subunit d

Organism: Erigeron canadensis
Source: MapMan bin assignment (PLAZA 5.0)

Genes assigned to this bin (1):
- ECA248G0726

Identifier: 2.4.6.1.4
Parent bin: Cellular respiration > oxidative phosphorylation > ATP synthase complex > membrane MF0 subcomplex
